# Amino sugar and nucleotide sugar metabolism - Niallia sp. Man26
KEGG pathway nil00520
Organism: Niallia sp. Man26 (Prokaryotes > Bacteria > Bacilli > Niallia)
Genes are placed on KEGG's reference pathway by orthology. The organism may not use every step.
Only part of this genome's gene assignments is listed here.
Class: Metabolism > Glycan biosynthesis and metabolism

UDP-MurNAc biosynthesis, Fru-6P => UDP-MurNAc (module M00995, complete in this genome)
1. D-Fructose 6-phosphate => D-Glucosamine 6-phosphate. L-Glutamine + D-Fructose 6-phosphate <=> L-Glutamate + D-Glucosamine 6-phosphate (R00768, EC 2.6.1.16). Catalysed by glutamine---fructose-6-phosphate transaminase (isomerizing): glmS (L8T27_001015).
2. D-Glucosamine 6-phosphate <=> alpha-D-Glucosamine 1-phosphate. alpha-D-Glucosamine 1-phosphate <=> D-Glucosamine 6-phosphate (R02060, EC 5.4.2.10). Catalysed by phosphoglucosamine mutase: glmM (L8T27_001010).
3. alpha-D-Glucosamine 1-phosphate => N-Acetyl-alpha-D-glucosamine 1-phosphate. Acetyl-CoA + alpha-D-Glucosamine 1-phosphate <=> CoA + N-Acetyl-alpha-D-glucosamine 1-phosphate (R05332, EC 2.3.1.157). Catalysed by bifunctional UDP-N-acetylglucosamine pyrophosphorylase / glucosamine-1-phosphate N-acetyltransferase: glmU (L8T27_000300).
4. N-Acetyl-alpha-D-glucosamine 1-phosphate => UDP-N-acetyl-alpha-D-glucosamine. UTP + N-Acetyl-alpha-D-glucosamine 1-phosphate <=> Diphosphate + UDP-N-acetyl-alpha-D-glucosamine (R00416, EC 2.7.7.23). Catalysed by bifunctional UDP-N-acetylglucosamine pyrophosphorylase / glucosamine-1-phosphate N-acetyltransferase: glmU.
5. UDP-N-acetyl-alpha-D-glucosamine => UDP-N-acetyl-3-(1-carboxyvinyl)-D-glucosamine. Reaction R00660.
6. UDP-N-acetyl-3-(1-carboxyvinyl)-D-glucosamine => UDP-N-acetylmuramate. UDP-N-acetylmuramate + NAD+ <=> UDP-N-acetyl-3-(1-carboxyvinyl)-D-glucosamine + NADH + H+ (R03191, EC 1.3.1.98). Catalysed by UDP-N-acetylmuramate dehydrogenase: murB (L8T27_001305). Alternatively: UDP-N-acetylmuramate + NADP+ <=> UDP-N-acetyl-3-(1-carboxyvinyl)-D-glucosamine + NADPH + H+ (R03192, EC 1.3.1.98). Catalysed by UDP-N-acetylmuramate dehydrogenase: murB.

Further reactions
* 1,6-Anhydro-N-acetyl-beta-muramate => N-Acetylmuramic acid 6-phosphate. ATP + 1,6-Anhydro-N-acetyl-beta-muramate + H2O <=> ADP + N-Acetylmuramic acid 6-phosphate (R12755, EC 2.7.1.170). Catalysed by anhydro-N-acetylmuramic acid kinase: anmK (L8T27_023300).
* D-Glucose 1-phosphate <=> UDP-glucose. UTP + D-Glucose 1-phosphate <=> Diphosphate + UDP-glucose (R00289, EC 2.7.7.9). Catalysed by UTP--glucose-1-phosphate uridylyltransferase: galU (L8T27_016975), galU (L8T27_017015), galU (L8T27_017665).
* D-Fructose 6-phosphate <=> D-Mannose 6-phosphate. D-Mannose 6-phosphate <=> D-Fructose 6-phosphate (R00772, EC 5.3.1.8). Catalysed by mannose-6-phosphate isomerase: manA (L8T27_010325).
* alpha-D-Galactose => alpha-D-Galactose 1-phosphate. ATP + alpha-D-Galactose <=> ADP + alpha-D-Galactose 1-phosphate (R01092, EC 2.7.1.6). Catalysed by galactokinase: L8T27_005280.
* UDP-glucose <=> UDP-alpha-D-galactose (R00291, EC 5.1.3.2). Catalysed by UDP-glucose 4-epimerase: galE (L8T27_005275).
* D-Glucosamine 6-phosphate => D-Fructose 6-phosphate. D-Glucosamine 6-phosphate + H2O <=> D-Fructose 6-phosphate + Ammonia (R00765, EC 3.5.99.6). Catalysed by glucosamine-6-phosphate deaminase: nagB (L8T27_004910).
* UDP-N-acetyl-alpha-D-glucosamine <=> UDP-N-acetyl-D-mannosamine (R00420, EC 5.1.3.14). Catalysed by UDP-N-acetylglucosamine 2-epimerase (non-hydrolysing): wecB (L8T27_009555).
* N-Acetyl-D-glucosamine 6-phosphate => D-Glucosamine 6-phosphate. N-Acetyl-D-glucosamine 6-phosphate + H2O <=> D-Glucosamine 6-phosphate + Acetate (R02059, EC 3.5.1.25). Catalysed by N-acetylglucosamine-6-phosphate deacetylase: nagA (L8T27_004905).
* N-Acetyl-D-glucosamine => N-Acetyl-D-glucosamine 6-phosphate. Protein N(pi)-phospho-L-histidine + N-Acetyl-D-glucosamine <=> Protein histidine + N-Acetyl-D-glucosamine 6-phosphate (R05199, EC 2.7.1.193). Catalysed by N-acetylglucosamine PTS system EIICBA or EIICB component: nagE (L8T27_004925).
* N-Acetylmuramic acid 6-phosphate <=> N-Acetyl-D-glucosamine 6-phosphate. (R)-Lactate + N-Acetyl-D-glucosamine 6-phosphate <=> N-Acetylmuramic acid 6-phosphate + H2O (R08555, EC 4.2.1.126). Catalysed by N-acetylmuramic acid 6-phosphate etherase: murQ (L8T27_004920), murQ (L8T27_005545).
* 1,4-beta-D-Xylan => D-Xylose. D-Xylose + 1,4-beta-D-Xylan <=> 1,4-beta-D-Xylan + H2O (R01433, EC 3.2.1.37). Catalysed by xylan 1,4-beta-xylosidase: L8T27_005655.
* Arabinan => L-Arabinose. Arabinan + H2O <=> Arabinan + L-Arabinose (R01762, EC 3.2.1.55). Catalysed by alpha-L-arabinofuranosidase: L8T27_017680.
* D-Fructose => D-Fructose 6-phosphate. ATP + D-Fructose <=> ADP + D-Fructose 6-phosphate (R00760, EC 2.7.1.4). Catalysed by fructokinase: L8T27_015990.
* D-Glucose => alpha-D-Glucose 6-phosphate. Protein N(pi)-phospho-L-histidine + D-Glucose <=> Protein histidine + alpha-D-Glucose 6-phosphate (R02738, EC 2.7.1.199). Catalysed by glucose PTS system EIICBA or EIICB component: ptsG (L8T27_001950).

Modules complete in this genome
* UDP-Glc biosynthesis, Glc => UDP-Glc (M00549)
* UDP-Gal biosynthesis, Gal => UDP-Gal (M00554)
* UDP-GlcNAc biosynthesis, prokaryotes, Fru-6P => UDP-GlcNAc (M00909)
* UDP-MurNAc biosynthesis, Fru-6P => UDP-MurNAc (M00995)
